Organism: Kribbella steppae. Proteins placed by automatic annotation (unreviewed entries).

Sub-pathway: D-fructose 6-phosphate from N-acetylneuraminate
Step 3 of 5: N-acylglucosamine-6-phosphate 2-epimerase (EC 5.1.3.9). Genes: EV652_108398 (A0A4R2HBZ9)
  an N-acyl-D-glucosamine 6-phosphate = an N-acyl-D-mannosamine 6-phosphate [RHEA:23932]

Pathway: N-acetylneuraminate degradation (amino-sugar metabolism) in Kribbella steppae.
